# RNA processing > organelle machinery > pre-mRNA splicing > mitochondrial RNA splicing > group-II intron splicing > splicing factor (mPTH)

Organism: Arabidopsis thaliana
Source: MapMan bin assignment (PLAZA 5.0)

Genes assigned to this bin (1):
- AT5G19830 (Peptidyl-tRNA hydrolase family protein)

Identifier: 16.11.4.2.1.9
Parent bin: RNA processing > organelle machinery > pre-mRNA splicing > mitochondrial RNA splicing > group-II intron splicing
